MapMan bin: Cytoskeleton organisation > microtubular network
Species: Medicago truncatula
Database: MapMan bin assignment (PLAZA 5.0)
Identifier: 20.1
Parent bin: Cytoskeleton organisation
Child terms with annotated genes: Cytoskeleton organisation > microtubular network > alpha-beta-Tubulin heterodimer (18); Cytoskeleton organisation > microtubular network > microtubule Tubulin heterodimer formation (24); Cytoskeleton organisation > microtubular network > Kinesin microtubule-based motor protein activities (63); Cytoskeleton organisation > microtubular network > microtubule dynamics (27)

Cytoskeleton organisation > microtubular network > alpha-beta-Tubulin heterodimer (18):
Medtr1g101130, Medtr1g106005, Medtr2g031310, Medtr2g041400, Medtr2g041670, Medtr3g110720, Medtr3g113970, Medtr4g017630, Medtr4g019090, Medtr4g019110, Medtr4g094535, Medtr4g097830, Medtr6g029190, Medtr7g085800, Medtr7g089120, Medtr8g085980, Medtr8g098360, Medtr8g107250

Cytoskeleton organisation > microtubular network > microtubule Tubulin heterodimer formation (24):
Medtr1g038570, Medtr1g088410, Medtr1g102640, Medtr2g008230, Medtr2g028220, Medtr3g052180, Medtr3g079220, Medtr3g101230, Medtr4g017150, Medtr4g068700, Medtr4g124060, Medtr4g130490, Medtr5g004880, Medtr5g046560, Medtr5g049150, Medtr5g049170, Medtr5g081240, Medtr6g022730, Medtr6g049240, Medtr7g016900, Medtr7g093560, Medtr7g117050, Medtr8g011450, Medtr8g076890

Cytoskeleton organisation > microtubular network > Kinesin microtubule-based motor protein activities (63):
Medtr1g017540, Medtr1g018940, Medtr1g059730, Medtr1g067630, Medtr1g075680, Medtr1g081800, Medtr1g082920, Medtr1g083770, Medtr1g087880, Medtr1g484960, Medtr2g010760, Medtr2g055910, Medtr2g069950, Medtr2g082570, Medtr2g087840, Medtr2g096010, Medtr2g101990, Medtr2g436650, Medtr3g055940, Medtr3g060900, Medtr3g084790, Medtr3g100270, Medtr3g102170, Medtr3g113110, Medtr3g113630,
Medtr3g117330, Medtr4g071210, Medtr4g071900, Medtr4g081390, Medtr4g087040, Medtr4g092140, Medtr4g094882, Medtr4g112350, Medtr4g119980, Medtr4g123730, Medtr4g124650, Medtr5g011500, Medtr5g021650, Medtr5g025100, Medtr5g031470, Medtr5g049620, Medtr5g049820, Medtr5g066320, Medtr5g094310, Medtr5g096570, Medtr6g053680, Medtr6g082470, Medtr6g084490, Medtr6g086735, Medtr7g061020,
Medtr7g075060, Medtr7g091290, Medtr7g093720, Medtr7g105030, Medtr7g109130, Medtr7g112420, Medtr7g113520, Medtr8g072430, Medtr8g076190, Medtr8g080910, Medtr8g098230, Medtr8g104200, Medtr8g471180

Cytoskeleton organisation > microtubular network > microtubule dynamics (27):
- Medtr0036s0210
- Medtr0050s0010
- Medtr1g012530
- Medtr1g030010
- Medtr1g055085
- Medtr1g066870
- Medtr1g075310
- Medtr1g080690
- Medtr2072s0010
- Medtr2g062300
- Medtr2g099095
- Medtr3g050060
- Medtr3g096990
- Medtr3g107050
- Medtr4g068050
- Medtr4g087780
- Medtr4g108330
- Medtr4g112035
- Medtr5g016520
- Medtr5g034370
- Medtr5g045310
- Medtr6g015390
- Medtr7g024310
- Medtr7g100700
- Medtr7g106750
- Medtr7g115310
- Medtr8g094760
